Organism: Prosthecochloris aestuarii DSM 271. Proteins placed by automatic annotation (unreviewed entries).

Sub-pathway: (S)-dihydroorotate from bicarbonate
Step 1 of 3: carbamoyl-phosphate synthase (glutamine-hydrolyzing) (EC 6.3.5.5); carbamoyl-phosphate synthase (ammonia) (EC 6.3.4.16). Genes: Paes_0582 (B4S5Y7)
  hydrogencarbonate + L-glutamine + 2 ATP + H2O = carbamoyl phosphate + L-glutamate + 2 ADP + phosphate + 2 H(+) [RHEA:18633]
  hydrogencarbonate + NH4(+) + 2 ATP = carbamoyl phosphate + 2 ADP + phosphate + 2 H(+) [RHEA:18029]
Step 3 of 3: dihydroorotase (EC 3.5.2.3). Genes: pyrC (Paes_1038, B4S7P0)
  (S)-dihydroorotate + H2O = N-carbamoyl-L-aspartate + H(+) [RHEA:24296]

Sub-pathway: UMP from orotate
Step 2 of 2: orotidine-5'-phosphate decarboxylase (EC 4.1.1.23). Genes: Paes_0124 (B4S390)
  orotidine 5'-phosphate + H(+) = UMP + CO2 [RHEA:11596]

Not placed at a step:
Member. Genes: pyrD (Paes_0553, B4S5L2)
  (S)-dihydroorotate + A = orotate + AH2 [RHEA:18073]
Other members. Genes: Paes_2219 (B4S6B9)

Pathway: UMP biosynthesis via de novo pathway (pyrimidine metabolism) in Prosthecochloris aestuarii DSM 271.
